Organism: Leiothrix lutea. Proteins placed by automatic annotation (unreviewed entries).

Sub-pathway: phosphatidylcholine from phosphocholine
Step 1 of 2: choline-phosphate cytidylyltransferase (EC 2.7.7.15). Genes: Pcyt1b (LEILUT_R02139, A0A7L1ZBJ2), Pcyt1a (LEILUT_R06941, A0A7L2A6I0)
  phosphocholine + CTP + H(+) = CDP-choline + diphosphate [RHEA:18997]

Not placed at a step:
Member. Genes: Pemt (LEILUT_R04351, A0A7L1ZAA1)
  1,2-di-(9Z,12Z-octadecadienoyl)-sn-glycero-3-phospho-N-methylethanolamine + S-adenosyl-L-methionine = 1,2-di-(9Z,12Z-octadecadienoyl)-sn-glycero-3-phospho-N,N-dimethylethanolamine + S-adenosyl-L-homocysteine + H(+) [RHEA:70743]
  1,2-di-(9Z,12Z,15Z-octadecatrienoyl)-sn-glycero-3-phosphoethanolamine + S-adenosyl-L-methionine = 1,2-di-(9Z,12Z,15Z-octadecatrienoyl)-sn-glycero-3-phospho-N-methylethanolamine + S-adenosyl-L-homocysteine + H(+) [RHEA:70751]
  1-hexadecanoyl-2-(4Z,7Z,10Z,13Z,16Z,19Z-docosahexaenoyl)-sn-glycero-3-phospho-N-methylethanolamine + S-adenosyl-L-methionine = 1-hexadecanoyl-2-(4Z,7Z,10Z,13Z,16Z,19Z-docosahexaenoyl)-sn-glycero-3-phospho-N,N-dimethylethanolamine + S-adenosyl-L-homocysteine + H(+) [RHEA:70767]
  1,2-di-(9Z,12Z,15Z-octadecatrienoyl)-sn-glycero-3-phospho-N-methylethanolamine + S-adenosyl-L-methionine = 1,2-di-(9Z,12Z,15Z-octadecatrienoyl)-sn-glycero-3-phospho-N,N-dimethylethanolamine + S-adenosyl-L-homocysteine + H(+) [RHEA:70755]
  1,2-di-(9Z-octadecenoyl)-sn-glycero-3-phospho-N-methylethanolamine + S-adenosyl-L-methionine = 1,2-di-(9Z-octadecenoyl)-sn-glycero-3-phospho-N,N-dimethylethanolamine + S-adenosyl-L-homocysteine + H(+) [RHEA:46112]
  1,2-di-(9Z,12Z-octadecadienoyl)-sn-glycero-3-phospho-N,N-dimethylethanolamine + S-adenosyl-L-methionine = 1,2-di-(9Z,12Z-octadecadienoyl)-sn-glycero-3-phosphocholine + S-adenosyl-L-homocysteine + H(+) [RHEA:70747]
  1,2-di-(9Z-octadecenoyl)-sn-glycero-3-phosphoethanolamine + S-adenosyl-L-methionine = 1,2-di-(9Z-octadecenoyl)-sn-glycero-3-phospho-N-methylethanolamine + S-adenosyl-L-homocysteine + H(+) [RHEA:70619]
  1-hexadecanoyl-2-(4Z,7Z,10Z,13Z,16Z,19Z-docosahexaenoyl)-sn-glycero-3-phospho-N,N-dimethylethanolamine + S-adenosyl-L-methionine = 1-hexadecanoyl-2-(4Z,7Z,10Z,13Z,16Z,19Z-docosahexaenoyl)-sn-glycero-3-phosphocholine + S-adenosyl-L-homocysteine + H(+) [RHEA:70771]
  1,2-di-(9Z,12Z,15Z-octadecatrienoyl)-sn-glycero-3-phospho-N,N-dimethylethanolamine + S-adenosyl-L-methionine = 1,2-di-(9Z,12Z,15Z-octadecatrienoyl)-sn-glycero-3-phosphocholine + S-adenosyl-L-homocysteine + H(+) [RHEA:70759]
  1-hexadecanoyl-2-(4Z,7Z,10Z,13Z,16Z,19Z-docosahexaenoyl)-sn-glycero-3-phosphoethanolamine + S-adenosyl-L-methionine = 1-hexadecanoyl-2-(4Z,7Z,10Z,13Z,16Z,19Z-docosahexaenoyl)-sn-glycero-3-phospho-N-methylethanolamine + S-adenosyl-L-homocysteine + H(+) [RHEA:70763]
  1,2-di-(9Z,12Z-octadecadienoyl)-sn-glycero-3-phosphoethanolamine + S-adenosyl-L-methionine = 1,2-di-(9Z,12Z-octadecadienoyl)-sn-glycero-3-phospho-N-methylethanolamine + S-adenosyl-L-homocysteine + H(+) [RHEA:70739]
  1,2-di-(9Z-octadecenoyl)-sn-glycero-3-phospho-N,N-dimethylethanolamine + S-adenosyl-L-methionine = 1,2-di-(9Z-octadecenoyl)-sn-glycero-3-phosphocholine + S-adenosyl-L-homocysteine + H(+) [RHEA:70623]

Pathway: phosphatidylcholine biosynthesis (phospholipid metabolism) in Leiothrix lutea.
